Organism: Sphingomonas lenta. Proteins placed by automatic annotation (unreviewed entries).

Other members. Genes: cobA (CKY28_15705, A0A2A2SBG5), CKY28_09970 (A0A2A2SGK8)

Pathway: siroheme biosynthesis (porphyrin-containing compound metabolism) in Sphingomonas lenta.
